O-Antigen nucleotide sugar biosynthesis - Thioalkalivibrio nitratireducens
KEGG pathway tni00541
Organism: Thioalkalivibrio nitratireducens (Prokaryotes > Bacteria > other Gammaproteobacteria > Thioalkalivibrio)
The steps and any description are KEGG's general ones. This genome's genes are matched to them by orthology.
Class: Metabolism > Glycan biosynthesis and metabolism

## ADP-LDmanHep biosynthesis, sedoheptulose-7P => ADP-LDmanHep (module M00064, complete in this genome)
Step 1: Sedoheptulose 7-phosphate <=> D-glycero-beta-D-manno-Heptose 7-phosphate (R05645, EC 5.3.1.28). Catalysed by D-sedoheptulose 7-phosphate isomerase: gmhA_[H] (TVNIR_2698).
Step 2: D-glycero-beta-D-manno-Heptose 7-phosphate => D-glycero-beta-D-manno-Heptose 1,7-bisphosphate. ATP + D-glycero-beta-D-manno-Heptose 7-phosphate <=> ADP + D-glycero-beta-D-manno-Heptose 1,7-bisphosphate (R05646, EC 2.7.1.167). Catalysed by D-beta-D-heptose 7-phosphate kinase / D-beta-D-heptose 1-phosphate adenosyltransferase: hldE_[H] (TVNIR_2697).
Step 3: D-glycero-beta-D-manno-Heptose 1,7-bisphosphate => D-glycero-beta-D-manno-Heptose 1-phosphate. D-glycero-beta-D-manno-Heptose 1,7-bisphosphate + H2O <=> D-glycero-beta-D-manno-Heptose 1-phosphate + Orthophosphate (R05647, EC 3.1.3.82). Catalysed by D-glycero-D-manno-heptose 1,7-bisphosphate phosphatase: gmhB_[H] (TVNIR_2700).
Step 4: D-glycero-beta-D-manno-Heptose 1-phosphate => ADP-D-glycero-beta-D-manno-heptose. ATP + D-glycero-beta-D-manno-Heptose 1-phosphate <=> Diphosphate + ADP-D-glycero-beta-D-manno-heptose (R05644, EC 2.7.7.70). Catalysed by D-beta-D-heptose 7-phosphate kinase / D-beta-D-heptose 1-phosphate adenosyltransferase: hldE_[H].
Step 5: ADP-D-glycero-beta-D-manno-heptose <=> ADP-L-glycero-beta-D-manno-heptose (R05176, EC 5.1.3.20). Catalysed by ADP-L-glycero-D-manno-heptose 6-epimerase: hldD_[H] (TVNIR_2696).

## UDP-ManNAc3NAcA biosynthesis, UDP-GlcNAc => UDP-ManNAc3NAcA (module M01035, complete in this genome)
Step 1: UDP-N-acetyl-alpha-D-glucosamine => UDP-N-acetyl-2-amino-2-deoxy-D-glucuronate. UDP-N-acetyl-alpha-D-glucosamine + 2 NAD+ + H2O <=> UDP-N-acetyl-2-amino-2-deoxy-D-glucuronate + 2 NADH + 2 H+ (R00421, EC 1.1.1.136). Catalysed by UDP-N-acetyl-D-glucosamine/UDP-N-acetyl-D-galactosamine dehydrogenase: TVNIR_0671, TVNIR_0686, TVNIR_1836.
Step 2: UDP-N-acetyl-2-amino-2-deoxy-D-glucuronate => UDP-2-acetamido-2-deoxy-alpha-D-ribo-hex-3-uluronate. UDP-N-acetyl-2-amino-2-deoxy-D-glucuronate + NAD+ <=> UDP-2-acetamido-2-deoxy-alpha-D-ribo-hex-3-uluronate + NADH + H+ (R10140, EC 1.1.1.335). Catalysed by UDP-N-acetyl-2-amino-2-deoxyglucuronate dehydrogenase: pht4_[H] (TVNIR_0687).
Step 3: UDP-2-acetamido-2-deoxy-alpha-D-ribo-hex-3-uluronate => UDP-2-acetamido-3-amino-2,3-dideoxy-alpha-D-glucuronate. UDP-2-acetamido-2-deoxy-alpha-D-ribo-hex-3-uluronate + L-Glutamate <=> UDP-2-acetamido-3-amino-2,3-dideoxy-alpha-D-glucuronate + 2-Oxoglutarate (R10141, EC 2.6.1.98). Catalysed by UDP-2-acetamido-2-deoxy-ribo-hexuluronate aminotransferase: degT_[H] (TVNIR_0691).
Step 4: UDP-2-acetamido-3-amino-2,3-dideoxy-alpha-D-glucuronate => UDP-2,3-diacetamido-2,3-dideoxy-alpha-D-glucuronate. Acetyl-CoA + UDP-2-acetamido-3-amino-2,3-dideoxy-alpha-D-glucuronate <=> CoA + UDP-2,3-diacetamido-2,3-dideoxy-alpha-D-glucuronate (R10100, EC 2.3.1.201). Catalysed by UDP-2-acetamido-3-amino-2,3-dideoxy-glucuronate N-acetyltransferase: dapH_[H] (TVNIR_0689).
Step 5: UDP-2,3-diacetamido-2,3-dideoxy-alpha-D-glucuronate <=> UDP-2,3-diacetamido-2,3-dideoxy-alpha-D-mannuronate (R09600, EC 5.1.3.23). Catalysed by UDP-GlcNAc3NAcA epimerase: wecB_[C] (TVNIR_0699).

## CMP-KDO biosynthesis, ribulose-5P => CMP-KDO (module M00063, complete in this genome)
Step 1: D-Ribulose 5-phosphate <=> D-Arabinose 5-phosphate. D-Arabinose 5-phosphate <=> D-Ribulose 5-phosphate (R01530, EC 5.3.1.13). Catalysed by arabinose-5-phosphate isomerase: kdsD_[H] (TVNIR_2637).
Step 2: D-Arabinose 5-phosphate => 3-Deoxy-D-manno-octulosonate 8-phosphate. 3-Deoxy-D-manno-octulosonate 8-phosphate + Orthophosphate <=> Phosphoenolpyruvate + D-Arabinose 5-phosphate + H2O (R03254, EC 2.5.1.55). Catalysed by 2-dehydro-3-deoxyphosphooctonate aldolase (KDO 8-P synthase): kdsA_[H] (TVNIR_1889).
Step 3: 3-Deoxy-D-manno-octulosonate 8-phosphate => 3-Deoxy-D-manno-octulosonate. 3-Deoxy-D-manno-octulosonate 8-phosphate + H2O <=> 3-Deoxy-D-manno-octulosonate + Orthophosphate (R03350, EC 3.1.3.45). Catalysed by 3-deoxy-D-manno-octulosonate 8-phosphate phosphatase (KDO 8-P phosphatase): kdsC_[H] (TVNIR_2638).
Step 4: 3-Deoxy-D-manno-octulosonate => CMP-3-deoxy-D-manno-octulosonate. CTP + 3-Deoxy-D-manno-octulosonate <=> Diphosphate + CMP-3-deoxy-D-manno-octulosonate (R03351, EC 2.7.7.38). Catalysed by 3-deoxy-manno-octulosonate cytidylyltransferase (CMP-KDO synthetase): kdsB_[H] (TVNIR_0843).

## dTDP-L-Rha biosynthesis, Glc-1P => dTDP-L-Rha (module M00793, complete in this genome)
Step 1: D-Glucose 1-phosphate => dTDP-glucose. dTTP + D-Glucose 1-phosphate <=> Diphosphate + dTDP-glucose (R02328, EC 2.7.7.24). Catalysed by glucose-1-phosphate thymidylyltransferase: rmlA1_[H] (TVNIR_1928).
Step 2: dTDP-glucose => dTDP-4-oxo-6-deoxy-D-glucose. dTDP-glucose <=> dTDP-4-oxo-6-deoxy-D-glucose + H2O (R06513, EC 4.2.1.46). Catalysed by dTDP-glucose 4,6-dehydratase: rffG_[H] (TVNIR_1927).
Step 3: dTDP-4-oxo-6-deoxy-D-glucose <=> dTDP-4-dehydro-beta-L-rhamnose (R06514, EC 5.1.3.13). Catalysed by dTDP-4-dehydrorhamnose 3,5-epimerase: rmlC_[H] (TVNIR_1929).
Step 4: dTDP-4-dehydro-beta-L-rhamnose => dTDP-L-rhamnose. dTDP-L-rhamnose + NADP+ <=> dTDP-4-dehydro-beta-L-rhamnose + NADPH + H+ (R02777, EC 1.1.1.133). Catalysed by dTDP-4-dehydrorhamnose reductase: spsK_[H] (TVNIR_1930).

## GDP-L-Fuc biosynthesis, GDP-Man => GDP-L-Fuc (module M01016, complete in this genome)
Step 1: GDP-mannose => GDP-4-dehydro-6-deoxy-D-mannose. GDP-mannose <=> GDP-4-dehydro-6-deoxy-D-mannose + H2O (R00888, EC 4.2.1.47). Catalysed by GDPmannose 4,6-dehydratase: gmd_[H] (TVNIR_0680).
Step 2: GDP-4-dehydro-6-deoxy-D-mannose => GDP-L-fucose. GDP-L-fucose + NADP+ <=> GDP-4-dehydro-6-deoxy-D-mannose + NADPH + H+ (R05692, EC 1.1.1.271). Catalysed by GDP-L-fucose synthase: TVNIR_0634, TVNIR_0677.

## GDP-DDmanHep biosynthesis, sedoheptulose-7P => GDP-DDmanHep (module M01028, partly present)
Step 1: Sedoheptulose 7-phosphate <=> D-glycero-alpha-D-manno-Heptose 7-phosphate (R09769, EC 5.3.1.28). Catalysed by D-sedoheptulose 7-phosphate isomerase: gmhA_[H].
Step 2: D-glycero-alpha-D-manno-Heptose 7-phosphate => D-glycero-alpha-D-manno-Heptose 1,7-bisphosphate. Reaction R09770. No gene is listed for this step.
Step 3: D-glycero-alpha-D-manno-Heptose 1,7-bisphosphate => D-glycero-alpha-D-manno-Heptose 1-phosphate. D-glycero-alpha-D-manno-Heptose 1,7-bisphosphate + H2O <=> D-glycero-alpha-D-manno-Heptose 1-phosphate + Orthophosphate (R09771, EC 3.1.3.83). Catalysed by D-glycero-D-manno-heptose 1,7-bisphosphate phosphatase: gmhB_[H].
Step 4: D-glycero-alpha-D-manno-Heptose 1-phosphate => GDP-D-glycero-alpha-D-manno-heptose. Reaction R09772. No gene is listed for this step.

## Further reactions
* UDP-glucose => UDP-glucuronate. UDP-glucose + H2O + 2 NAD+ <=> UDP-glucuronate + 2 NADH + 2 H+ (R00286, EC 1.1.1.22). Catalysed by UDPglucose 6-dehydrogenase: udg_[H] (TVNIR_0060).
* CDP-4-dehydro-6-deoxy-D-glucose => CDP-4-dehydro-3,6-dideoxy-D-glucose. CDP-4-dehydro-3,6-dideoxy-D-glucose + NAD+ + H2O <=> CDP-4-dehydro-6-deoxy-D-glucose + NADH + H+ (R03391, EC 1.17.1.1). Catalysed by CDP-4-dehydro-6-deoxyglucose reductase, E3: TVNIR_2889, TVNIR_3827.
* CDP-4-dehydro-6-deoxy-D-glucose => CDP-4-dehydro-3,6-dideoxy-D-glucose. CDP-4-dehydro-3,6-dideoxy-D-glucose + NADP+ + H2O <=> CDP-4-dehydro-6-deoxy-D-glucose + NADPH + H+ (R03392, EC 1.17.1.1). Catalysed by CDP-4-dehydro-6-deoxyglucose reductase, E3: TVNIR_2889, TVNIR_3827.
* UDP-N-acetyl-D-galactosamine => UDP-N-acetyl-D-galactosaminuronic acid. UDP-N-acetyl-D-galactosamine + 2 NAD+ + H2O <=> UDP-N-acetyl-D-galactosaminuronic acid + 2 NADH + 2 H+ (R06894, EC 1.1.1.-). Catalysed by UDP-N-acetyl-D-glucosamine/UDP-N-acetyl-D-galactosamine dehydrogenase: TVNIR_0671, TVNIR_0686, TVNIR_1836.
* UDP-N-acetyl-alpha-D-glucosamine <=> UDP-N-acetyl-D-mannosamine (R00420, EC 5.1.3.14). Catalysed by UDP-N-acetylglucosamine 2-epimerase (non-hydrolysing): wecB_[H] (TVNIR_0625).
* D-Mannose 1-phosphate <=> GDP-mannose. GTP + D-Mannose 1-phosphate <=> Diphosphate + GDP-mannose (R00885, EC 2.7.7.13). Catalysed by mannose-1-phosphate guanylyltransferase / mannose-6-phosphate isomerase: xanB_[H] (TVNIR_0062).
* D-Glucose 1-phosphate <=> UDP-glucose. UTP + D-Glucose 1-phosphate <=> Diphosphate + UDP-glucose (R00289, EC 2.7.7.9). Catalysed by UTP--glucose-1-phosphate uridylyltransferase: gtaB_[H] (TVNIR_1801).
* N-Acetyl-alpha-D-glucosamine 1-phosphate => UDP-N-acetyl-alpha-D-glucosamine. UTP + N-Acetyl-alpha-D-glucosamine 1-phosphate <=> Diphosphate + UDP-N-acetyl-alpha-D-glucosamine (R00416, EC 2.7.7.23). Catalysed by bifunctional UDP-N-acetylglucosamine pyrophosphorylase / glucosamine-1-phosphate N-acetyltransferase: glmU_[H] (TVNIR_3718).

## Modules complete in this genome
* CMP-KDO biosynthesis, ribulose-5P => CMP-KDO (M00063)
* ADP-LDmanHep biosynthesis, sedoheptulose-7P => ADP-LDmanHep (M00064)
* dTDP-L-Rha biosynthesis, Glc-1P => dTDP-L-Rha (M00793)
* GDP-L-Fuc biosynthesis, GDP-Man => GDP-L-Fuc (M01016)
* UDP-ManNAc3NAcA biosynthesis, UDP-GlcNAc => UDP-ManNAc3NAcA (M01035)
